evm_27.TU.AmTr_v1.0_scaffold00069.41 targets
Amborella trichopoda, PlantRegMap

Method: promoter scan with the factor's binding motif, no further support

Genes with the motif in their promoter (380):
evm_27.TU.AmTr_v1.0_scaffold00001.120, evm_27.TU.AmTr_v1.0_scaffold00001.126, evm_27.TU.AmTr_v1.0_scaffold00001.14, evm_27.TU.AmTr_v1.0_scaffold00001.16, evm_27.TU.AmTr_v1.0_scaffold00001.189, evm_27.TU.AmTr_v1.0_scaffold00001.25, evm_27.TU.AmTr_v1.0_scaffold00001.409, evm_27.TU.AmTr_v1.0_scaffold00001.50, evm_27.TU.AmTr_v1.0_scaffold00001.87, evm_27.TU.AmTr_v1.0_scaffold00002.256, evm_27.TU.AmTr_v1.0_scaffold00002.302, evm_27.TU.AmTr_v1.0_scaffold00002.379, evm_27.TU.AmTr_v1.0_scaffold00002.441, evm_27.TU.AmTr_v1.0_scaffold00002.495, evm_27.TU.AmTr_v1.0_scaffold00003.184, evm_27.TU.AmTr_v1.0_scaffold00003.207, evm_27.TU.AmTr_v1.0_scaffold00003.231, evm_27.TU.AmTr_v1.0_scaffold00003.268, evm_27.TU.AmTr_v1.0_scaffold00003.390, evm_27.TU.AmTr_v1.0_scaffold00003.393, evm_27.TU.AmTr_v1.0_scaffold00003.394, evm_27.TU.AmTr_v1.0_scaffold00004.110, evm_27.TU.AmTr_v1.0_scaffold00004.132, evm_27.TU.AmTr_v1.0_scaffold00004.197, evm_27.TU.AmTr_v1.0_scaffold00004.87,
evm_27.TU.AmTr_v1.0_scaffold00004.97, evm_27.TU.AmTr_v1.0_scaffold00005.1, evm_27.TU.AmTr_v1.0_scaffold00005.196, evm_27.TU.AmTr_v1.0_scaffold00005.96, evm_27.TU.AmTr_v1.0_scaffold00006.124, evm_27.TU.AmTr_v1.0_scaffold00006.138, evm_27.TU.AmTr_v1.0_scaffold00006.143, evm_27.TU.AmTr_v1.0_scaffold00006.8, evm_27.TU.AmTr_v1.0_scaffold00006.87, evm_27.TU.AmTr_v1.0_scaffold00007.110, evm_27.TU.AmTr_v1.0_scaffold00007.195, evm_27.TU.AmTr_v1.0_scaffold00007.207, evm_27.TU.AmTr_v1.0_scaffold00007.308, evm_27.TU.AmTr_v1.0_scaffold00007.329, evm_27.TU.AmTr_v1.0_scaffold00007.358, evm_27.TU.AmTr_v1.0_scaffold00008.55, evm_27.TU.AmTr_v1.0_scaffold00009.120, evm_27.TU.AmTr_v1.0_scaffold00009.180, evm_27.TU.AmTr_v1.0_scaffold00009.199, evm_27.TU.AmTr_v1.0_scaffold00009.269, evm_27.TU.AmTr_v1.0_scaffold00009.306, evm_27.TU.AmTr_v1.0_scaffold00009.322, evm_27.TU.AmTr_v1.0_scaffold00009.358, evm_27.TU.AmTr_v1.0_scaffold00009.82, evm_27.TU.AmTr_v1.0_scaffold00010.104,
evm_27.TU.AmTr_v1.0_scaffold00010.127, evm_27.TU.AmTr_v1.0_scaffold00010.150, evm_27.TU.AmTr_v1.0_scaffold00010.311, evm_27.TU.AmTr_v1.0_scaffold00010.488, evm_27.TU.AmTr_v1.0_scaffold00010.510, evm_27.TU.AmTr_v1.0_scaffold00010.79, evm_27.TU.AmTr_v1.0_scaffold00010.81, evm_27.TU.AmTr_v1.0_scaffold00011.114, evm_27.TU.AmTr_v1.0_scaffold00011.153, evm_27.TU.AmTr_v1.0_scaffold00011.232, evm_27.TU.AmTr_v1.0_scaffold00011.64, evm_27.TU.AmTr_v1.0_scaffold00012.167, evm_27.TU.AmTr_v1.0_scaffold00012.180, evm_27.TU.AmTr_v1.0_scaffold00012.196, evm_27.TU.AmTr_v1.0_scaffold00012.231, evm_27.TU.AmTr_v1.0_scaffold00012.31, evm_27.TU.AmTr_v1.0_scaffold00012.74, evm_27.TU.AmTr_v1.0_scaffold00013.115, evm_27.TU.AmTr_v1.0_scaffold00013.18, evm_27.TU.AmTr_v1.0_scaffold00013.206, evm_27.TU.AmTr_v1.0_scaffold00013.218, evm_27.TU.AmTr_v1.0_scaffold00013.222, evm_27.TU.AmTr_v1.0_scaffold00013.281, evm_27.TU.AmTr_v1.0_scaffold00015.91, evm_27.TU.AmTr_v1.0_scaffold00016.11,
evm_27.TU.AmTr_v1.0_scaffold00016.145, evm_27.TU.AmTr_v1.0_scaffold00016.154, evm_27.TU.AmTr_v1.0_scaffold00016.207, evm_27.TU.AmTr_v1.0_scaffold00016.305, evm_27.TU.AmTr_v1.0_scaffold00016.358, evm_27.TU.AmTr_v1.0_scaffold00016.40, evm_27.TU.AmTr_v1.0_scaffold00016.82, evm_27.TU.AmTr_v1.0_scaffold00017.153, evm_27.TU.AmTr_v1.0_scaffold00017.156, evm_27.TU.AmTr_v1.0_scaffold00017.184, evm_27.TU.AmTr_v1.0_scaffold00017.254, evm_27.TU.AmTr_v1.0_scaffold00017.38, evm_27.TU.AmTr_v1.0_scaffold00017.77, evm_27.TU.AmTr_v1.0_scaffold00018.71, evm_27.TU.AmTr_v1.0_scaffold00019.292, evm_27.TU.AmTr_v1.0_scaffold00019.342, evm_27.TU.AmTr_v1.0_scaffold00019.405, evm_27.TU.AmTr_v1.0_scaffold00019.92, evm_27.TU.AmTr_v1.0_scaffold00020.100, evm_27.TU.AmTr_v1.0_scaffold00020.104, evm_27.TU.AmTr_v1.0_scaffold00020.22, evm_27.TU.AmTr_v1.0_scaffold00020.36, evm_27.TU.AmTr_v1.0_scaffold00020.84, evm_27.TU.AmTr_v1.0_scaffold00021.232, evm_27.TU.AmTr_v1.0_scaffold00021.237,
evm_27.TU.AmTr_v1.0_scaffold00021.238, evm_27.TU.AmTr_v1.0_scaffold00022.145, evm_27.TU.AmTr_v1.0_scaffold00022.174, evm_27.TU.AmTr_v1.0_scaffold00022.206, evm_27.TU.AmTr_v1.0_scaffold00022.246, evm_27.TU.AmTr_v1.0_scaffold00022.67, evm_27.TU.AmTr_v1.0_scaffold00022.96, evm_27.TU.AmTr_v1.0_scaffold00023.160, evm_27.TU.AmTr_v1.0_scaffold00023.229, evm_27.TU.AmTr_v1.0_scaffold00023.232, evm_27.TU.AmTr_v1.0_scaffold00023.235, evm_27.TU.AmTr_v1.0_scaffold00023.38, evm_27.TU.AmTr_v1.0_scaffold00023.99, evm_27.TU.AmTr_v1.0_scaffold00024.273, evm_27.TU.AmTr_v1.0_scaffold00025.15, evm_27.TU.AmTr_v1.0_scaffold00025.152, evm_27.TU.AmTr_v1.0_scaffold00025.255, evm_27.TU.AmTr_v1.0_scaffold00025.51, evm_27.TU.AmTr_v1.0_scaffold00026.120, evm_27.TU.AmTr_v1.0_scaffold00027.101, evm_27.TU.AmTr_v1.0_scaffold00027.92, evm_27.TU.AmTr_v1.0_scaffold00028.4, evm_27.TU.AmTr_v1.0_scaffold00028.80, evm_27.TU.AmTr_v1.0_scaffold00029.101, evm_27.TU.AmTr_v1.0_scaffold00029.140,
evm_27.TU.AmTr_v1.0_scaffold00029.172, evm_27.TU.AmTr_v1.0_scaffold00029.215, evm_27.TU.AmTr_v1.0_scaffold00029.285, evm_27.TU.AmTr_v1.0_scaffold00029.98, evm_27.TU.AmTr_v1.0_scaffold00030.42, evm_27.TU.AmTr_v1.0_scaffold00031.1, evm_27.TU.AmTr_v1.0_scaffold00031.3, evm_27.TU.AmTr_v1.0_scaffold00031.91, evm_27.TU.AmTr_v1.0_scaffold00032.118, evm_27.TU.AmTr_v1.0_scaffold00032.171, evm_27.TU.AmTr_v1.0_scaffold00032.199, evm_27.TU.AmTr_v1.0_scaffold00033.214, evm_27.TU.AmTr_v1.0_scaffold00033.246, evm_27.TU.AmTr_v1.0_scaffold00033.34, evm_27.TU.AmTr_v1.0_scaffold00033.60, evm_27.TU.AmTr_v1.0_scaffold00035.34, evm_27.TU.AmTr_v1.0_scaffold00035.39, evm_27.TU.AmTr_v1.0_scaffold00036.101, evm_27.TU.AmTr_v1.0_scaffold00036.15, evm_27.TU.AmTr_v1.0_scaffold00036.17, evm_27.TU.AmTr_v1.0_scaffold00036.18, evm_27.TU.AmTr_v1.0_scaffold00036.41, evm_27.TU.AmTr_v1.0_scaffold00036.48, evm_27.TU.AmTr_v1.0_scaffold00036.53, evm_27.TU.AmTr_v1.0_scaffold00037.148,
evm_27.TU.AmTr_v1.0_scaffold00037.65, evm_27.TU.AmTr_v1.0_scaffold00038.10, evm_27.TU.AmTr_v1.0_scaffold00038.135, evm_27.TU.AmTr_v1.0_scaffold00039.12, evm_27.TU.AmTr_v1.0_scaffold00039.159, evm_27.TU.AmTr_v1.0_scaffold00039.185, evm_27.TU.AmTr_v1.0_scaffold00039.27, evm_27.TU.AmTr_v1.0_scaffold00039.34, evm_27.TU.AmTr_v1.0_scaffold00040.155, evm_27.TU.AmTr_v1.0_scaffold00040.182, evm_27.TU.AmTr_v1.0_scaffold00040.225, evm_27.TU.AmTr_v1.0_scaffold00040.40, evm_27.TU.AmTr_v1.0_scaffold00040.42, evm_27.TU.AmTr_v1.0_scaffold00041.53, evm_27.TU.AmTr_v1.0_scaffold00042.18, evm_27.TU.AmTr_v1.0_scaffold00042.42, evm_27.TU.AmTr_v1.0_scaffold00043.75, evm_27.TU.AmTr_v1.0_scaffold00044.20, evm_27.TU.AmTr_v1.0_scaffold00045.109, evm_27.TU.AmTr_v1.0_scaffold00045.147, evm_27.TU.AmTr_v1.0_scaffold00045.229, evm_27.TU.AmTr_v1.0_scaffold00045.266, evm_27.TU.AmTr_v1.0_scaffold00045.335, evm_27.TU.AmTr_v1.0_scaffold00045.48, evm_27.TU.AmTr_v1.0_scaffold00045.49,
evm_27.TU.AmTr_v1.0_scaffold00045.78, evm_27.TU.AmTr_v1.0_scaffold00046.60, evm_27.TU.AmTr_v1.0_scaffold00047.112, evm_27.TU.AmTr_v1.0_scaffold00047.135, evm_27.TU.AmTr_v1.0_scaffold00047.171, evm_27.TU.AmTr_v1.0_scaffold00047.52, evm_27.TU.AmTr_v1.0_scaffold00047.54, evm_27.TU.AmTr_v1.0_scaffold00048.122, evm_27.TU.AmTr_v1.0_scaffold00048.140, evm_27.TU.AmTr_v1.0_scaffold00048.22, evm_27.TU.AmTr_v1.0_scaffold00048.23, evm_27.TU.AmTr_v1.0_scaffold00048.29, evm_27.TU.AmTr_v1.0_scaffold00048.33, evm_27.TU.AmTr_v1.0_scaffold00048.76, evm_27.TU.AmTr_v1.0_scaffold00048.94, evm_27.TU.AmTr_v1.0_scaffold00050.85, evm_27.TU.AmTr_v1.0_scaffold00051.33, evm_27.TU.AmTr_v1.0_scaffold00053.151, evm_27.TU.AmTr_v1.0_scaffold00053.41, evm_27.TU.AmTr_v1.0_scaffold00055.102, evm_27.TU.AmTr_v1.0_scaffold00055.144, evm_27.TU.AmTr_v1.0_scaffold00055.68, evm_27.TU.AmTr_v1.0_scaffold00056.115, evm_27.TU.AmTr_v1.0_scaffold00056.171, evm_27.TU.AmTr_v1.0_scaffold00056.219,
evm_27.TU.AmTr_v1.0_scaffold00056.41, evm_27.TU.AmTr_v1.0_scaffold00056.60, evm_27.TU.AmTr_v1.0_scaffold00056.61, evm_27.TU.AmTr_v1.0_scaffold00057.140, evm_27.TU.AmTr_v1.0_scaffold00057.211, evm_27.TU.AmTr_v1.0_scaffold00057.218, evm_27.TU.AmTr_v1.0_scaffold00057.261, evm_27.TU.AmTr_v1.0_scaffold00057.35, evm_27.TU.AmTr_v1.0_scaffold00058.111, evm_27.TU.AmTr_v1.0_scaffold00058.129, evm_27.TU.AmTr_v1.0_scaffold00058.172, evm_27.TU.AmTr_v1.0_scaffold00058.174, evm_27.TU.AmTr_v1.0_scaffold00058.182, evm_27.TU.AmTr_v1.0_scaffold00058.224, evm_27.TU.AmTr_v1.0_scaffold00058.85, evm_27.TU.AmTr_v1.0_scaffold00059.150, evm_27.TU.AmTr_v1.0_scaffold00059.154, evm_27.TU.AmTr_v1.0_scaffold00059.162, evm_27.TU.AmTr_v1.0_scaffold00059.171, evm_27.TU.AmTr_v1.0_scaffold00059.195, evm_27.TU.AmTr_v1.0_scaffold00059.263, evm_27.TU.AmTr_v1.0_scaffold00060.140, evm_27.TU.AmTr_v1.0_scaffold00060.67, evm_27.TU.AmTr_v1.0_scaffold00061.232, evm_27.TU.AmTr_v1.0_scaffold00061.257,
evm_27.TU.AmTr_v1.0_scaffold00061.78, evm_27.TU.AmTr_v1.0_scaffold00061.81, evm_27.TU.AmTr_v1.0_scaffold00062.131, evm_27.TU.AmTr_v1.0_scaffold00062.138, evm_27.TU.AmTr_v1.0_scaffold00062.140, evm_27.TU.AmTr_v1.0_scaffold00062.147, evm_27.TU.AmTr_v1.0_scaffold00062.168, evm_27.TU.AmTr_v1.0_scaffold00062.185, evm_27.TU.AmTr_v1.0_scaffold00062.2, evm_27.TU.AmTr_v1.0_scaffold00062.238, evm_27.TU.AmTr_v1.0_scaffold00062.240, evm_27.TU.AmTr_v1.0_scaffold00062.78, evm_27.TU.AmTr_v1.0_scaffold00063.31, evm_27.TU.AmTr_v1.0_scaffold00063.6, evm_27.TU.AmTr_v1.0_scaffold00063.76, evm_27.TU.AmTr_v1.0_scaffold00064.37, evm_27.TU.AmTr_v1.0_scaffold00065.120, evm_27.TU.AmTr_v1.0_scaffold00066.113, evm_27.TU.AmTr_v1.0_scaffold00066.221, evm_27.TU.AmTr_v1.0_scaffold00066.226, evm_27.TU.AmTr_v1.0_scaffold00066.266, evm_27.TU.AmTr_v1.0_scaffold00067.156, evm_27.TU.AmTr_v1.0_scaffold00067.35, evm_27.TU.AmTr_v1.0_scaffold00067.53, evm_27.TU.AmTr_v1.0_scaffold00068.9,
evm_27.TU.AmTr_v1.0_scaffold00068.93, evm_27.TU.AmTr_v1.0_scaffold00069.41, evm_27.TU.AmTr_v1.0_scaffold00070.109, evm_27.TU.AmTr_v1.0_scaffold00070.90, evm_27.TU.AmTr_v1.0_scaffold00071.179, evm_27.TU.AmTr_v1.0_scaffold00071.183, evm_27.TU.AmTr_v1.0_scaffold00071.38, evm_27.TU.AmTr_v1.0_scaffold00071.71, evm_27.TU.AmTr_v1.0_scaffold00073.38, evm_27.TU.AmTr_v1.0_scaffold00074.31, evm_27.TU.AmTr_v1.0_scaffold00076.20, evm_27.TU.AmTr_v1.0_scaffold00077.181, evm_27.TU.AmTr_v1.0_scaffold00083.8, evm_27.TU.AmTr_v1.0_scaffold00084.16, evm_27.TU.AmTr_v1.0_scaffold00084.7, evm_27.TU.AmTr_v1.0_scaffold00088.2, evm_27.TU.AmTr_v1.0_scaffold00088.3, evm_27.TU.AmTr_v1.0_scaffold00088.30, evm_27.TU.AmTr_v1.0_scaffold00088.58, evm_27.TU.AmTr_v1.0_scaffold00088.93, evm_27.TU.AmTr_v1.0_scaffold00089.105, evm_27.TU.AmTr_v1.0_scaffold00089.53, evm_27.TU.AmTr_v1.0_scaffold00089.8, evm_27.TU.AmTr_v1.0_scaffold00090.36, evm_27.TU.AmTr_v1.0_scaffold00090.53,
evm_27.TU.AmTr_v1.0_scaffold00090.72, evm_27.TU.AmTr_v1.0_scaffold00091.23, evm_27.TU.AmTr_v1.0_scaffold00092.105, evm_27.TU.AmTr_v1.0_scaffold00093.26, evm_27.TU.AmTr_v1.0_scaffold00093.27, evm_27.TU.AmTr_v1.0_scaffold00093.36, evm_27.TU.AmTr_v1.0_scaffold00093.5, evm_27.TU.AmTr_v1.0_scaffold00095.1, evm_27.TU.AmTr_v1.0_scaffold00095.115, evm_27.TU.AmTr_v1.0_scaffold00095.32, evm_27.TU.AmTr_v1.0_scaffold00095.95, evm_27.TU.AmTr_v1.0_scaffold00096.90, evm_27.TU.AmTr_v1.0_scaffold00096.99, evm_27.TU.AmTr_v1.0_scaffold00099.60, evm_27.TU.AmTr_v1.0_scaffold00099.85, evm_27.TU.AmTr_v1.0_scaffold00100.31, evm_27.TU.AmTr_v1.0_scaffold00101.4, evm_27.TU.AmTr_v1.0_scaffold00101.52, evm_27.TU.AmTr_v1.0_scaffold00101.65, evm_27.TU.AmTr_v1.0_scaffold00102.6, evm_27.TU.AmTr_v1.0_scaffold00103.62, evm_27.TU.AmTr_v1.0_scaffold00104.78, evm_27.TU.AmTr_v1.0_scaffold00105.30, evm_27.TU.AmTr_v1.0_scaffold00106.21, evm_27.TU.AmTr_v1.0_scaffold00106.39,
evm_27.TU.AmTr_v1.0_scaffold00106.82, evm_27.TU.AmTr_v1.0_scaffold00108.28, evm_27.TU.AmTr_v1.0_scaffold00108.40, evm_27.TU.AmTr_v1.0_scaffold00109.113, evm_27.TU.AmTr_v1.0_scaffold00109.115, evm_27.TU.AmTr_v1.0_scaffold00109.69, evm_27.TU.AmTr_v1.0_scaffold00110.53, evm_27.TU.AmTr_v1.0_scaffold00111.12, evm_27.TU.AmTr_v1.0_scaffold00111.130, evm_27.TU.AmTr_v1.0_scaffold00111.57, evm_27.TU.AmTr_v1.0_scaffold00112.13, evm_27.TU.AmTr_v1.0_scaffold00112.30, evm_27.TU.AmTr_v1.0_scaffold00113.5, evm_27.TU.AmTr_v1.0_scaffold00114.7, evm_27.TU.AmTr_v1.0_scaffold00116.25, evm_27.TU.AmTr_v1.0_scaffold00116.8, evm_27.TU.AmTr_v1.0_scaffold00119.41, evm_27.TU.AmTr_v1.0_scaffold00120.29, evm_27.TU.AmTr_v1.0_scaffold00121.40, evm_27.TU.AmTr_v1.0_scaffold00122.73, evm_27.TU.AmTr_v1.0_scaffold00129.1, evm_27.TU.AmTr_v1.0_scaffold00129.2, evm_27.TU.AmTr_v1.0_scaffold00129.20, evm_27.TU.AmTr_v1.0_scaffold00129.4, evm_27.TU.AmTr_v1.0_scaffold00129.54,
evm_27.TU.AmTr_v1.0_scaffold00129.78, evm_27.TU.AmTr_v1.0_scaffold00130.20, evm_27.TU.AmTr_v1.0_scaffold00131.80, evm_27.TU.AmTr_v1.0_scaffold00133.26, evm_27.TU.AmTr_v1.0_scaffold00136.10, evm_27.TU.AmTr_v1.0_scaffold00138.35, evm_27.TU.AmTr_v1.0_scaffold00140.11, evm_27.TU.AmTr_v1.0_scaffold00140.22, evm_27.TU.AmTr_v1.0_scaffold00144.23, evm_27.TU.AmTr_v1.0_scaffold00144.43, evm_27.TU.AmTr_v1.0_scaffold00145.10, evm_27.TU.AmTr_v1.0_scaffold00146.12, evm_27.TU.AmTr_v1.0_scaffold00146.13, evm_27.TU.AmTr_v1.0_scaffold00146.15, evm_27.TU.AmTr_v1.0_scaffold00146.46, evm_27.TU.AmTr_v1.0_scaffold00148.14, evm_27.TU.AmTr_v1.0_scaffold00148.51, evm_27.TU.AmTr_v1.0_scaffold00149.15, evm_27.TU.AmTr_v1.0_scaffold00149.28, evm_27.TU.AmTr_v1.0_scaffold00149.29, evm_27.TU.AmTr_v1.0_scaffold00149.34, evm_27.TU.AmTr_v1.0_scaffold00150.5, evm_27.TU.AmTr_v1.0_scaffold00157.22, evm_27.TU.AmTr_v1.0_scaffold00158.19, evm_27.TU.AmTr_v1.0_scaffold00162.23,
evm_27.TU.AmTr_v1.0_scaffold00165.36, evm_27.TU.AmTr_v1.0_scaffold00165.4, evm_27.TU.AmTr_v1.0_scaffold00166.16, evm_27.TU.AmTr_v1.0_scaffold00167.17, evm_27.TU.AmTr_v1.0_scaffold00167.4, evm_27.TU.AmTr_v1.0_scaffold00169.26, evm_27.TU.AmTr_v1.0_scaffold00169.29, evm_27.TU.AmTr_v1.0_scaffold00169.32, evm_27.TU.AmTr_v1.0_scaffold00169.44, evm_27.TU.AmTr_v1.0_scaffold00173.14, evm_27.TU.AmTr_v1.0_scaffold00185.3, evm_27.TU.AmTr_v1.0_scaffold00186.18, evm_27.TU.AmTr_v1.0_scaffold00190.19, evm_27.TU.AmTr_v1.0_scaffold00193.11, evm_27.TU.AmTr_v1.0_scaffold00193.15, evm_27.TU.AmTr_v1.0_scaffold00205.4, evm_27.TU.AmTr_v1.0_scaffold00217.10, evm_27.TU.AmTr_v1.0_scaffold00510.1, evm_27.TU.AmTr_v1.0_scaffold00800.1, evm_27.TU.AmTr_v1.0_scaffold01191.1, evm_27.TU.AmTr_v1.0_scaffold01321.1, evm_27.TU.AmTr_v1.0_scaffold01929.1, evm_27.TU.AmTr_v1.0_scaffold02293.1, evm_27.TU.AmTr_v1.0_scaffold02650.3, evm_27.TU.AmTr_v1.0_scaffold02913.1,
evm_27.TU.AmTr_v1.0_scaffold02997.1, evm_27.TU.AmTr_v1.0_scaffold03283.1, evm_27.TU.AmTr_v1.0_scaffold03576.1, evm_27.TU.AmTr_v1.0_scaffold04488.1, evm_27.TU.AmTr_v1.0_scaffold05676.1
